Organism: Allium sativum
Source: MapMan bin assignment (PLAZA 5.0)

Genes assigned to this bin (1):
- Asa0G03566

MapMan bin: Photosynthesis > photophosphorylation > photosystem II > photosynthetic acclimation > non-photochemical quenching (NPQ) > qE/qZ-type quenching > regulatory protein (YCF10)
Identifier: 1.1.1.5.3.1.6
Parent bin: Photosynthesis > photophosphorylation > photosystem II > photosynthetic acclimation > non-photochemical quenching (NPQ) > qE/qZ-type quenching
